Pathway: Chagas disease - Talpa occidentalis (Iberian mole)
KEGG pathway tod05142
Organism: Talpa occidentalis (Iberian mole) (Eukaryotes > Animals > Mammals > Eulipotyphla)
Genes are placed on KEGG's reference pathway by orthology. The organism may not use every step.
Class: Human Diseases > Infectious disease: parasitic

Trypanosoma cruzi is an intracellular protozoan parasite that causes Chagas disease, also called American trypanosomiasis. The parasite life cycle involves hematophagous reduviid bugs as vectors. Once parasites enter the host body, they invade diverse host cells including cardiomyocytes. Establishment of infection depends on various parasite molecules such as cruzipain, oligopeptidase B, and trans-sialidase that activate Ca2+ signaling. Internalized parasites escape from the parasitophorous vacuole using secreted pore-forming TcTOX molecule and replicate in the cytosol. Multiplied parasites eventually lyse infected host cells and are released in the circulation. During these events, the parasites manipulate host innate immunity and elicit cardiomyocyte hypertrophy. T lymphocyte responses are also disturbed.

## Interactions and regulation (reference wiring, genes placed by orthology)
TLR4 indirectly activates TICAM1.
TICAM1 indirectly induces expression of IFNB1 and 119230852 [CCL2] group (119230852 [CCL2], 119230853 [CCL2], 119231311 [CCL2], 119232112 [CCL2]).
IFNG activates IFNGR1/IFNGR2.
IFNGR1/IFNGR2 indirectly activates NOS2.
TNF activates TNFRSF1A.
TNFRSF1A indirectly activates NOS2.
The complex of TLR6 + TLR2 activates MYD88.
MYD88 activates IRAK1/IRAK4.
MYD88 indirectly activates NOS2.
IRAK1/IRAK4 activates TRAF6.
TRAF6 indirectly activates MAP2K4 and IKBKG/CHUK/IKBKB.
TRAF6 indirectly activates MAPK1/MAPK3 and MAPK12 group (MAPK12, MAPK11, MAPK14, MAPK13) by phosphorylation.
MAP2K4 activates MAPK8 group (MAPK8, MAPK9, MAPK10, 119256545 [JNK]) by phosphorylation.
MAPK8 group activates FOS/JUN by phosphorylation.
FOS/JUN induces expression of IFNB1, 119230852 [CCL2] group, TNF, IL12A/IL12B, IL6 and CXCL8.
MAPK12 group activates FOS/JUN.
MAPK12 group indirectly activates PPP2R1B group (PPP2R1B, PPP2R1A, PPP2R2A, PPP2R2B, PPP2R2C, PPP2CA, PPP2CB).
PPP2R1B group inhibits IRAK1/IRAK4 by dephosphorylation.
MAPK1/MAPK3 activates FOS/JUN.
IKBKG/CHUK/IKBKB phosphorylates NFKBIA.
NFKBIA dissociates from NFKB1/RELA.
NFKB1/RELA activates PPP2R1B group.
NFKB1/RELA induces expression of IL1B.
119261003 [TLR9] activates MYD88.
CALR inhibits C1QA/C1QB/C1QC.
BDKRB2 activates GNA11 group (GNA11, GNA14, GNA15, 119232758 [GNAQ]).
GNA11 group indirectly activates PLCB4 group (PLCB4, PLCB1, PLCB2, PLCB3).
IL10 indirectly inhibits NOS2.
TGFB1 group (TGFB1, TGFB2, TGFB3, 119248636 [TGFB1]) indirectly inhibits NOS2.
GNAI3 group (GNAI3, GNAI1, GNAI2, GNAO1) indirectly activates PLCB4 group.
GNAL/119236959 [GNAS]/119236970 [GNAS] indirectly activates ADCY1.
PIK3R3 group (PIK3R3, PIK3R2, PIK3R1, PIK3CD, PIK3CA, PIK3CB) activates AKT1/AKT3/AKT2 via Phosphatidylinositol-3,4,5-trisphosphate.
FASLG activates FAS.
FAS activates FADD.
FADD activates CASP8.
FADD binds 119256096 [CFLAR]/119256098 [CFLAR].
119256096 [CFLAR]/119256098 [CFLAR] inhibits CASP8.
TNFRSF1A indirectly activates FADD.
The complex of TGFBR1 + TGFBR2 activates SMAD2 by phosphorylation.
SMAD2 induces expression of SERPINE1.
FAS indirectly activates CASP8.
CASP8 indirectly activates NFKBIA.
NFKB1/RELA induces expression of IL2.
The complex of 119238019 [TRAV] + CD247 group (CD247, 119239888 [CD3D], 119239887 [CD3E], 119242080 [CD3G]) indirectly activates CASP8.

## Genes
PIK3CD (119236721): phosphatidylinositol 4,5-bisphosphate 3-kinase catalytic subunit delta isoform [K00922; EC 2.7.1.153]
PIK3CA (119257304): phosphatidylinositol 4,5-bisphosphate 3-kinase catalytic subunit alpha isoform [K00922; EC 2.7.1.153]
PIK3CB (119257726): phosphatidylinositol 4,5-bisphosphate 3-kinase catalytic subunit beta isoform isoform X1 [K00922; EC 2.7.1.153]
ACE (119230616): angiotensin-converting enzyme isoform X1 [K01283; EC 3.4.15.1]
119232510: angiotensin-converting enzyme-like protein Ace3 [K01283; EC 3.4.15.1]
FADD (119250504): FAS-associated death domain protein [K02373]
NFKB1 (119243680): nuclear factor NF-kappa-B p105 subunit isoform X1 [K02580]
PIK3R3 (119237093): phosphatidylinositol 3-kinase regulatory subunit gamma isoform X1 [K02649]
PIK3R2 (119241117): phosphatidylinositol 3-kinase regulatory subunit beta [K02649]
PIK3R1 (119260810): phosphatidylinositol 3-kinase regulatory subunit alpha isoform X1 [K02649]
TNF (119253235): tumor necrosis factor isoform X1 [K03156]
TNFRSF1A (119247799): tumor necrosis factor receptor superfamily member 1A [K03158]
TRAF6 (119255354): TNF receptor-associated factor 6 [K03175; EC 2.3.2.27]
PPP2R1B (119240660): serine/threonine-protein phosphatase 2A 65 kDa regulatory subunit A beta isoform isoform X1 [K03456]
PPP2R1A (119249625): serine/threonine-protein phosphatase 2A 65 kDa regulatory subunit A alpha isoform isoform X1 [K03456]
BDKRB2 (119239415): bradykinin receptor B2 [K03916]
SERPINE1 (119241565): plasminogen activator inhibitor 1 [K03982]
C1QA (119236256): complement C1q subcomponent subunit A [K03986]
C1QB (119236254): complement C1q subcomponent subunit B [K03987]
C1QC (119236255): complement C1q subcomponent subunit C [K03988]
C3 (119240637): complement component 3 [K03990]
PPP2R2A (119234435): serine/threonine-protein phosphatase 2A 55 kDa regulatory subunit B alpha isoform isoform X1 [K04354]
PPP2R2B (119242887): serine/threonine-protein phosphatase 2A 55 kDa regulatory subunit B beta isoform isoform X4 [K04354]
PPP2R2C (119260982): protein phosphatase 2, regulatory subunit B, gamma isoform X1 [K04354]
MAPK1 (119234388): mitogen-activated protein kinase 1 [K04371; EC 2.7.11.24]
MAPK3 (119241775): LOW QUALITY PROTEIN: mitogen-activated protein kinase 3 [K04371; EC 2.7.11.24]
FOS (119238328): protein c-Fos [K04379]
PPP2CA (119243468): serine/threonine-protein phosphatase 2A catalytic subunit alpha isoform [K04382; EC 3.1.3.16]
PPP2CB (119257786): serine/threonine-protein phosphatase 2A catalytic subunit beta isoform [K04382; EC 3.1.3.16]
TGFBR2 (119257560): TGF-beta receptor type-2 [K04388; EC 2.7.11.30]
FASLG (119240071): tumor necrosis factor ligand superfamily member 6 [K04389]
FAS (119233895): tumor necrosis factor receptor superfamily member 6 isoform X1 [K04390]
CASP8 (119256101): caspase-8 isoform X1 [K04398; EC 3.4.22.61]
MAP2K4 (119232588): dual specificity mitogen-activated protein kinase kinase 4 isoform X1 [K04430; EC 2.7.12.2]
MAPK8 (119234816): mitogen-activated protein kinase 8 isoform X1 [K04440; EC 2.7.11.24]
MAPK9 (119236621): mitogen-activated protein kinase 9 isoform X1 [K04440; EC 2.7.11.24]
119256545: mitogen-activated protein kinase 8 isoform X1 [K04440; EC 2.7.11.24]
MAPK10 (119261431): mitogen-activated protein kinase 10 isoform X2 [K04440; EC 2.7.11.24]
MAPK12 (119247132): mitogen-activated protein kinase 12 [K04441; EC 2.7.11.24]
MAPK11 (119247133): mitogen-activated protein kinase 11 isoform X2 [K04441; EC 2.7.11.24]
MAPK14 (119252387): mitogen-activated protein kinase 14 isoform X1 [K04441; EC 2.7.11.24]
MAPK13 (119252388): mitogen-activated protein kinase 13 [K04441; EC 2.7.11.24]
JUN (119235421): transcription factor Jun [K04448]
AKT1 (119239481): RAC-alpha serine/threonine-protein kinase [K04456; EC 2.7.11.1]
AKT3 (119244519): RAC-gamma serine/threonine-protein kinase isoform X3 [K04456; EC 2.7.11.1]
AKT2 (119249321): RAC-beta serine/threonine-protein kinase [K04456; EC 2.7.11.1]
CHUK (119233588): inhibitor of nuclear factor kappa-B kinase subunit alpha isoform X2 [K04467; EC 2.7.11.10]
SMAD2 (119243064): mothers against decapentaplegic homolog 2 [K04500]
IL1B (119259188): interleukin-1 beta isoform X1 [K04519]
GNAO1 (119249230): guanine nucleotide-binding protein G(o) subunit alpha isoform X1 [K04534]
GNAI3 (119235137): guanine nucleotide-binding protein G(i) subunit alpha-3 [K04630]
GNAI1 (119244853): guanine nucleotide-binding protein G(i) subunit alpha-1 isoform X1 [K04630]
GNAI2 (119260497): guanine nucleotide-binding protein G(i) subunit alpha-2 [K04630]
119236959: LOW QUALITY PROTEIN: guanine nucleotide-binding protein G(s) subunit alpha isoforms XLas-like [K04632]
119236970: neuroendocrine secretory protein 55-like [K04632]
GNAL (119243201): guanine nucleotide-binding protein G(olf) subunit alpha [K04633]
119232758: guanine nucleotide-binding protein G(q) subunit alpha [K04634]
GNA11 (119240551): guanine nucleotide-binding protein subunit alpha-11 [K04635]
GNA14 (119231170): guanine nucleotide-binding protein subunit alpha-14 [K04636]
GNA15 (119240553): guanine nucleotide-binding protein subunit alpha-15 [K04637]
TGFBR1 (119232800): TGF-beta receptor type-1 isoform X1 [K04674; EC 2.7.11.30]
IFNG (119248294): interferon gamma [K04687]
119256096: LOW QUALITY PROTEIN: CASP8 and FADD-like apoptosis regulator [K04724]
119256098: CASP8 and FADD-like apoptosis regulator [K04724]
MYD88 (119258024): myeloid differentiation primary response protein MyD88 isoform X1 [K04729]
IRAK1 (119245797): LOW QUALITY PROTEIN: interleukin-1 receptor-associated kinase 1 [K04730; EC 2.7.11.1]
IRAK4 (119247577): interleukin-1 receptor-associated kinase 4 [K04733; EC 2.7.11.1]
NFKBIA (119239019): NF-kappa-B inhibitor alpha [K04734]
RELA (119248814): transcription factor p65 isoform X1 [K04735]
IFNGR1 (119252911): interferon gamma receptor 1 [K05132]
IFNGR2 (119257088): interferon gamma receptor 2 [K05133]
IL6 (119243289): interleukin-6 [K05405]
IL12A (119256979): interleukin-12 subunit alpha [K05406]
IFNB1 (119231101): interferon beta [K05415]
IL12B (119235953): interleukin-12 subunit beta [K05425]
IL2 (119233628): interleukin-2 [K05429]
IL10 (119233943): interleukin-10 [K05443]
TICAM1 (119240600): toll-like receptor adapter molecule 1 [K05842]
PLCB4 (119232648): 1-phosphatidylinositol 4,5-bisphosphate phosphodiesterase beta-4 [K05858; EC 3.1.4.11]
PLCB1 (119232657): 1-phosphatidylinositol 4,5-bisphosphate phosphodiesterase beta-1 isoform X6 [K05858; EC 3.1.4.11]
PLCB2 (119238483): 1-phosphatidylinositol 4,5-bisphosphate phosphodiesterase beta-2 [K05858; EC 3.1.4.11]
PLCB3 (119250024): 1-phosphatidylinositol 4,5-bisphosphate phosphodiesterase beta-3 [K05858; EC 3.1.4.11]
119239888: T-cell surface glycoprotein CD3 delta chain [K06450]
119239887: T-cell surface glycoprotein CD3 epsilon chain [K06451]
119242080: T-cell surface glycoprotein CD3 gamma chain [K06452]
CD247 (119242275): T-cell surface glycoprotein CD3 zeta chain [K06453]
IKBKB (119257853): inhibitor of nuclear factor kappa-B kinase subunit beta isoform X2 [K07209; EC 2.7.11.10]
IKBKG (119245781): NF-kappa-B essential modulator isoform X1 [K07210]
ADCY1 (119231485): adenylate cyclase type 1 isoform X1 [K08041; EC 4.6.1.1]
CALR (119241009): calreticulin [K08057]
CXCL8 (119261091): interleukin-8 [K10030]
TLR2 (119233466): toll-like receptor 2 [K10159]
TLR4 (119232116): toll-like receptor 4 isoform X1 [K10160]
119261003: toll-like receptor 9 [K10161]
TLR6 (119260644): toll-like receptor 6 [K10169]
119238019: uncharacterized protein LOC119238019 [K10784]
NOS2 (119231002): nitric oxide synthase, inducible [K13241; EC 1.14.13.39]
119248636: transforming growth factor beta-1 [K13375]
TGFB1 (119249350): transforming growth factor beta-1 proprotein isoform X1 [K13375]
TGFB2 (119234883): transforming growth factor beta-2 proprotein isoform X1 [K13376]
TGFB3 (119239348): transforming growth factor beta-3 proprotein [K13377]
119230852: C-C motif chemokine 2-like [K14624]
119230853: C-C motif chemokine 2-like [K14624]
119231311: eotaxin-like [K14624]
119232112: C-C motif chemokine 13-like [K14624]
